Coenzyme F0 biosynthesis in Dichotomicrobium thermohalophilum

Class: Cofactor biosynthesis. Proteins placed by automatic annotation (unreviewed entries).

Member: 5-amino-6-(D-ribitylamino)uracil--L-tyrosine 4-hydroxyphenyl transferase (EC 2.5.1.147). Genes: BXY53_2219 (A0A397PKH4)
  5-amino-6-(D-ribitylamino)uracil + L-tyrosine + S-adenosyl-L-methionine = 5-amino-5-(4-hydroxybenzyl)-6-(D-ribitylimino)-5,6-dihydrouracil + 2-iminoacetate + 5'-deoxyadenosine + L-methionine + H(+) [RHEA:55200]
Member: 7,8-didemethyl-8-hydroxy-5-deazariboflavin synthase (EC 4.3.1.32). Genes: BXY53_2218 (A0A397PDS7)
  5-amino-5-(4-hydroxybenzyl)-6-(D-ribitylimino)-5,6-dihydrouracil + S-adenosyl-L-methionine = 7,8-didemethyl-8-hydroxy-5-deazariboflavin + 5'-deoxyadenosine + L-methionine + NH4(+) + H(+) [RHEA:55204]
